CTP biosynthesis via de novo pathway in Legionella antarctica

Class: Pyrimidine metabolism. Proteins placed by automatic annotation (unreviewed entries).

Sub-pathway: UDP from UMP (UMPK route)
Step 1 of 1: UMP kinase (EC 2.7.4.22). Genes: pyrH (TUM19329_17850, A0A6F8T411)
  UMP + ATP = UDP + ADP [RHEA:24400]

Sub-pathway: CTP from UDP
Step 2 of 2: CTP synthase (glutamine hydrolyzing) (EC 6.3.4.2). Genes: pyrG (TUM19329_10770, A0A6F8T424)
  UTP + L-glutamine + ATP + H2O = CTP + L-glutamate + ADP + phosphate + 2 H(+) [RHEA:26426]
  L-glutamine + H2O = L-glutamate + NH4(+) [RHEA:15889]
  UTP + NH4(+) + ATP = CTP + ADP + phosphate + 2 H(+) [RHEA:16597]
